Pathway: Thiamine metabolism - Lactobacillus crispatus
KEGG pathway lcr00730
Organism: Lactobacillus crispatus (Prokaryotes > Bacteria > Bacilli > Lactobacillus)
Derived from the reference map by orthology, which does not show that the pathway is active here.
Class: Metabolism > Metabolism of cofactors and vitamins

[Reactions]
Adenylyl-[sulfur-carrier protein] => Thiocarboxy-[sulfur-carrier protein]. [Enzyme]-S-sulfanylcysteine + Adenylyl-[sulfur-carrier protein] + Reduced acceptor <=> AMP + Thiocarboxy-[sulfur-carrier protein] + [Enzyme]-cysteine + Acceptor (R07461, EC 2.8.1.4). Catalysed by tRNA uracil 4-sulfurtransferase: thiI (LCRIS_00785).
4-Amino-2-methyl-5-(phosphooxymethyl)pyrimidine => 4-Amino-5-hydroxymethyl-2-methylpyrimidine diphosphate. ATP + 4-Amino-2-methyl-5-(phosphooxymethyl)pyrimidine <=> ADP + 4-Amino-5-hydroxymethyl-2-methylpyrimidine diphosphate (R04509, EC 2.7.4.7). Catalysed by hydroxymethylpyrimidine/phosphomethylpyrimidine kinase: thiD (LCRIS_01908).
Thiamin monophosphate => Thiamine. Thiamin monophosphate + H2O <=> Thiamine + Orthophosphate (R02135, EC 3.1.3.100). Catalysed by ribosome biogenesis GTPase / thiamine phosphate phosphatase: rsgA (LCRIS_01327).
Thiamine => Thiamin diphosphate. ATP + Thiamine <=> AMP + Thiamin diphosphate (R00619, EC 2.7.6.2). Catalysed by thiamine pyrophosphokinase: thiN (LCRIS_01325).
4-Amino-5-hydroxymethyl-2-methylpyrimidine => 4-Amino-2-methyl-5-(phosphooxymethyl)pyrimidine. ATP + 4-Amino-5-hydroxymethyl-2-methylpyrimidine <=> ADP + 4-Amino-2-methyl-5-(phosphooxymethyl)pyrimidine (R03471, EC 2.7.1.49). Catalysed by hydroxymethylpyrimidine/phosphomethylpyrimidine kinase: thiD.
Thiamin diphosphate => Thiamin monophosphate. Thiamin diphosphate + H2O <=> Thiamin monophosphate + Orthophosphate (R00615, EC 3.6.1.-). Catalysed by ribosome biogenesis GTPase / thiamine phosphate phosphatase: rsgA.
Thiamin diphosphate => Thiamin triphosphate. Thiamin diphosphate + ADP <=> Thiamin triphosphate + AMP (R11319, EC 2.7.4.3). Catalysed by adenylate kinase: adk (LCRIS_00319).
D-Glyceraldehyde 3-phosphate + Pyruvate => 1-Deoxy-D-xylulose 5-phosphate. Pyruvate + D-Glyceraldehyde 3-phosphate <=> 1-Deoxy-D-xylulose 5-phosphate + CO2 (R05636, EC 2.2.1.7). Catalysed by 1-deoxy-D-xylulose-5-phosphate synthase: dxs (LCRIS_00355).
[Enzyme]-cysteine + L-Cysteine => [Enzyme]-S-sulfanylcysteine. [Enzyme]-cysteine + L-Cysteine <=> [Enzyme]-S-sulfanylcysteine + L-Alanine (R07460, EC 2.8.1.7). Catalysed by cysteine desulfurase: nifS (LCRIS_00784), iscS (LCRIS_00840).
